L-histidine degradation into L-glutamate in Actinotalea ferrariae CF5-4

Class: Amino-acid degradation. Proteins placed by automatic annotation (unreviewed entries).

Sub-pathway: N-formimidoyl-L-glutamate from L-histidine
Step 1 of 3: histidine ammonia-lyase (EC 4.3.1.3). Genes: N866_08355 (A0A021VQZ8)
  L-histidine = trans-urocanate + NH4(+) [RHEA:21232]
Step 2 of 3: urocanate hydratase (EC 4.2.1.49). Genes: hutU (N866_08360, A0A021VMR5)
  4-imidazolone-5-propanoate = trans-urocanate + H2O [RHEA:13101]
Step 3 of 3: imidazolonepropionase (EC 3.5.2.7). Genes: hutI (N866_08370, A0A021VMX9)
  4-imidazolone-5-propanoate + H2O = N-formimidoyl-L-glutamate [RHEA:23660]
